MapMan bin: Solute transport > channels > mechanosensitive ion channel (Piezo)
Species: Lupinus albus
Database: MapMan bin assignment (PLAZA 5.0)
Identifier: 24.3.17
Parent bin: Solute transport > channels

Genes assigned to this bin (2):
- Lalb_Chr04g0260861
- Lalb_Chr21g0306621
